A KEGG organism pathway
Organism: Rissa tridactyla (black-legged kittiwake) (Eukaryotes > Animals > Birds > other Neoaves)
Derived from the reference map by orthology, which does not show that the pathway is active here.

Interactions and regulation (reference wiring, genes placed by orthology):
The complex of WASF1 + ABI2 + BRK1 + NCKAP1L/NCKAP1 + CYFIP1/CYFIP2 activates ARPC5 group (ARPC5, ARPC5L, ARPC4, ARPC3, ARPC1B, ARPC1A, ACTR3B, ACTR3, ACTR2, ARPC2).
ARPC5 group activates ACTB/ACTG1/128915049 [ACTB_G1].
WNT16 group (WNT16, WNT4, WNT1, WNT2B, WNT2, WNT3A, WNT3, WNT5A, WNT5B, WNT6, WNT7B, WNT7A, WNT8B, WNT8A, WNT10A, WNT11, WNT9A, WNT9B, 128904407 [WNT4], 128915135 [WNT11]) activates the complex of LRP5/LRP6 + FZD9 group (FZD9, FZD10, FZD2, FZD8, FZD5, FZD3, FZD1, FZD7, FZD4, FZD6).
The complex of LRP5/LRP6 + FZD9 group activates DVL3/DVL1.
DVL3/DVL1 inhibits the complex of GSK3B + AXIN1/AXIN2 + APC2/APC/128901910 [APC].
CDH2 group (CDH2, CDH4, CDH5, CDH7, CDH10, CDH11, CDH12, CDH13, CDH15, CDH17, CDH18, CDH20, CDH19, CDH26, CDH23, CDH22, 128908701 [CDH3], 128908666 [CDH1]) dissociates from CTNND1/CTNND2 and CTNNB1.
CTNND1/CTNND2 activates VAV1/VAV3/VAV2.
CTNND1/CTNND2 inhibits RHOA.
VAV1/VAV3/VAV2 activates CDC42 and RAC1/RAC2/RAC3.
RHOA activates ROCK1/ROCK2.
ROCK1/ROCK2 indirectly activates CHUK/IKBKB.
CHUK/IKBKB phosphorylates NFKBIA.
NFKBIA dissociates from NFKB1.
CTNNB1 indirectly activates CTNNB1.
CTNNB1 dissociates from CTNNA2/CTNNA3/CTNNA1.
CTNNB1 activates the complex of LEF1 group (LEF1, TCF7, TCF7L2, TCF7L1) + EP300/CREBBP.
CTNNA2/CTNNA3/CTNNA1 inhibits CHUK/IKBKB.
GSK3B inhibits CTNNB1 by phosphorylation.
The complex of PCDHAC1 + 128916077 [PCDHB] group (128916077 [PCDHB], 128916085 [PCDHB], 128916265 [PCDHB], 128916311 [PCDHB], 128916355 [PCDHB]) + 128916212 [PCDHGB] inhibits PTK2B and PTK2.
PTK2B inhibits RAC1/RAC2/RAC3.
PTK2B inhibits GSK3B by phosphorylation.
RAC1/RAC2/RAC3 activates WASF1.
128916212 [PCDHGB] inhibits CTNNB1.
AXIN1/AXIN2 activates the complex of GSK3B + APC2/APC/128901910 [APC] + CSNK1A1.
PPP1R1B inhibits PPP1CB/PPP1CA/PPP1CC.
CDH2 group binds CTNNB1, JUP and CTNND1/CTNND2.
CDH2 group activates EGFR/ERBB2, FGFR1, MET, FLT4/KDR, IGF1R and PDGFRA/PDGFRB.
CTNND1/CTNND2 activates ARHGAP35.
ARHGAP35 inhibits RHOA.
JUP binds CTNNA2/CTNNA3/CTNNA1.
CTNNA2/CTNNA3/CTNNA1 binds LIMD1/WTIP, ACTB/ACTG1/128915049 [ACTB_G1] and FMN1 group (FMN1, AFDN, LIMA1, TJP1, VCL, ACTN4, ACTN1).
CTNNA2/CTNNA3/CTNNA1 activates the complex of WWC1 + NF2/128912988 [NF2].
LIMD1/WTIP indirectly activates the complex of TEAD3/TEAD1/TEAD4 + YAP1/WWTR1.
LIMD1/WTIP inhibits the complex of LATS1/LATS2 + MOB1A/MOB1B.
The complex of LATS1/LATS2 + MOB1A/MOB1B inhibits the complex of TEAD3/TEAD1/TEAD4 + YAP1/WWTR1 by phosphorylation.
FMN1 group binds ACTB/ACTG1/128915049 [ACTB_G1].
CTNNB1 binds CTNNA2/CTNNA3/CTNNA1.
WWC1 activates the complex of LATS1/LATS2 + MOB1A/MOB1B.
NF2/128912988 [NF2] activates the complex of SAV1 + STK3.
The complex of SAV1 + STK3 activates LATS1/LATS2 by phosphorylation.
PCDH9 group (PCDH9, PCDH7, PCDH11X, PCDH1, PCDH20) inhibits PPP1CB/PPP1CA/PPP1CC and CTNNB1.
PCDH17 group (PCDH17, PCDH8, PCDH10, PCDH18, PCDH19, PCDH12, 128916159 [PCDH12_17_18]) indirectly activates the complex of GSK3B + APC2/APC/128901910 [APC] + CSNK1A1.
PCDH17 group activates TAOK1/TAOK3.
PCDH17 group binds CDH2/CDH11.
TAOK1/TAOK3 activates MAP2K3 by phosphorylation.
MAP2K3 activates MAPK13 group (MAPK13, MAPK14, MAPK12, MAPK11) by phosphorylation.
MAPK13 group activates the complex of CDH2 + PCDH17 group + TAOK1/TAOK3.
EGFR/ERBB2 indirectly activates RRAS2 group (RRAS2, MRAS, HRAS, KRAS, NRAS).
RRAS2 group activates RAF1.
RAF1 activates MAP2K1/MAP2K2 by phosphorylation.
MAP2K1/MAP2K2 activates MAPK1 by phosphorylation.
PCDH17 group binds CDH2 and the complex of WASF1 + ABI2 + BRK1 + NCKAP1L/NCKAP1 + CYFIP1/CYFIP2.
The complex of WASF1 + ABI2 + BRK1 + NCKAP1L/NCKAP1 + CYFIP1/CYFIP2 activates ARPC5 group.
ACTB/ACTG1/128915049 [ACTB_G1] indirectly activates CDH2 and GABRR2 group (GABRR2, GABRR3, GABRA4, GABRA2, GABRA5, GABRA3, GABRA1, GABRA6, GABRB1, GABRB3, GABRB2, GABRD, GABRE, GABRG1, GABRG3, GABRG2, GABRP, GABRQ, 128907526 [GABRR], 128911322 [GABRP]).
PCDH17 group binds GABRR2 group.
ERBIN/128901948 [ERBIN] inhibits SHOC2.
SHOC2 activates RRAS2 group.
PKP1 inhibits the complex of YWHAZ group (YWHAZ, YWHAQ, YWHAB, YWHAE, YWHAG, YWHAH) + YAP1/WWTR1.
PKP2 indirectly activates YAP1/WWTR1.
PCDH15 binds CDH23.
CDH23 binds USH1C/USH1G.
USH1C/USH1G binds MYO1F group (MYO1F, MYO1A, MYO1G, MYO1B, MYO1C, MYO1E, MYO1H, MYO1D, MYO7A).
CDH23 binds PCDH15.
PCDH15 binds the complex of LHFPL5 group (LHFPL5, LHFPL6, LHFPL2, LHFPL3, LHFPL4) + TMIE + TMC1 group (TMC1, TMC2, TMC5, TMC7, TMC3, TMC6) + CIB2.
WNT16 group activates the complex of LRP5/LRP6 + FZD9 group.
The complex of LRP5/LRP6 + FZD9 group indirectly activates CTNNB1.
CTNNB1 activates the complex of LEF1 group + EP300/CREBBP.
The complex of DSG2/128905617 [DSG4] + 128905585 [DSC2] binds the complex of PKP3/PKP1/PKP2 + DSP + JUP.
The complex of DSG2/128905617 [DSG4] + 128905585 [DSC2] indirectly activates GJA1 and SCN3B group (SCN3B, SCN2B, SCN4B, 128904400 [SCN2B], 128905371 [SCN5A]).
The complex of PKP3/PKP1/PKP2 + DSP + JUP binds KRT18 group (KRT18, KRT20, KRT80, KRT8, DES, VIM, 128919080 [KRT1], 128919083 [KRT1], 128919084 [KRT1], 128919085 [KRT1], 128919087 [KRT1], 128919088 [KRT1], 128919090 [KRT1], 128919091 [KRT1], 128919093 [KRT1], 128919094 [KRT1], 128919100 [KRT1], 128901213 [KRT2], 128901214 [KRT2], 128901215 [KRT2], 128901218 [KRT2], 128901226 [KRT2], 128901227 [KRT2], 128901245 [KRT2], 128901246 [KRT2], 128901247 [KRT2], 128901248 [KRT2], 128901249 [KRT2], 128901250 [KRT2], 128901252 [KRT2]).
JUP inhibits CTNNB1.
DCHS1/DCHS2 binds FAT4.
FAT4 binds AMOTL1/AMOTL2, the complex of MPDZ + PALS1 and ATN1/RERE.
CELSR3/CELSR2/CELSR1 binds the complex of CELSR3/CELSR2/CELSR1 + VANGL2/VANGL1.
FAT3/FAT1/FAT2 binds ATN1/RERE, ABI2 group (ABI2, NCKAP1L, NCKAP1, CYFIP1, CYFIP2, BRK1, WASF1) and EVL/ENAH.
VANGL2/VANGL1 activates PRICKLE1/PRICKLE2.
WNT5A group (WNT5A, WNT5B, WNT11, 128915135 [WNT11]) activates the complex of CELSR3/CELSR2/CELSR1 + FZD9 group.
The complex of CELSR3/CELSR2/CELSR1 + FZD9 group activates the complex of DVL3/DVL1 + ANKRD6.
The complex of DVL3/DVL1 + ANKRD6 activates DAAM2/DAAM1.
The complex of DVL3/DVL1 + ANKRD6 indirectly activates RAC1/RAC2/RAC3.
DAAM2/DAAM1 dissociates from RHOA.
RHOA indirectly activates MAPK10/MAPK8/MAPK9.
RAC1/RAC2/RAC3 indirectly activates MAPK10/MAPK8/MAPK9.

Genes:
WNT2B (128900435): protein Wnt-2b [K00182]
WNT2 (128904097): protein Wnt-2 [K00182]
WNT3A (128905512): protein Wnt-3a [K00312]
WNT3 (128919236): proto-oncogene Wnt-3 [K00312]
128904407: protein Wnt-4-like [K00408]
WNT4 (128918479): protein Wnt-4 [K00408]
WNT5A (128915855): protein Wnt-5a [K00444]
WNT5B (128918403): protein Wnt-5b isoform X1 [K00444]
WNT6 (128913068): protein Wnt-6 [K00445]
WNT7B (128904299): protein Wnt-7b isoform X1 [K00572]
WNT7A (128915611): protein Wnt-7a [K00572]
WNT8B (128911135): protein Wnt-8b [K00714]
WNT8A (128916196): protein Wnt-8a [K00714]
WNT9A (128906141): protein Wnt-9a [K01064]
WNT9B (128919237): protein Wnt-9b [K01064]
WNT10A (128913062): LOW QUALITY PROTEIN: protein Wnt-10a [K01357]
WNT11 (128904424): protein Wnt-11 isoform X1 [K01384]
128915135: protein Wnt-11b-like isoform X1 [K01384]
WNT16 (128904539): protein Wnt-16 [K01558]
APC2 (128900737): LOW QUALITY PROTEIN: adenomatous polyposis coli protein 2 [K02085]
128901910: adenomatous polyposis coli protein-like [K02085]
APC (128902195): adenomatous polyposis coli protein isoform X1 [K02085]
CTNNB1 (128905175): catenin beta-1 isoform X1 [K02105]
AXIN1 (128913579): axin-1 [K02157]
FZD2 (128919378): frizzled-2 [K02235]
FZD3 (128907037): frizzled-3 isoform X1 [K02329]
DVL3 (128911279): segment polarity protein dishevelled homolog DVL-3 isoform X1 [K02353]
DVL1 (128918283): segment polarity protein dishevelled homolog DVL-1 isoform X1 [K02353]
FZD4 (128918925): frizzled-4 [K02354]
FZD8 (128906246): frizzled-8 [K02375]
FZD5 (128913133): frizzled-5 [K02375]
FZD6 (128905894): frizzled-6 [K02376]
FZD1 (128906196): frizzled-1 [K02432]
FZD7 (128913031): frizzled-7 [K02432]
NFKB1 (128910501): nuclear factor NF-kappa-B p105 subunit isoform X1 [K02580]
TCF7 (128915932): transcription factor 7 isoform X1 [K02620]
HRAS (128908943): GTPase HRas [K02833]
FZD9 (128912316): frizzled-9 [K02842]
FZD10 (128917061): frizzled-10 [K02842]
LRP5 (128908245): low density lipoprotein receptor-related protein 5/6 [K03068]
LRP6 (128908436): low density lipoprotein receptor-related protein 5/6 [K03068]
GSK3B (128917695): glycogen synthase kinase-3 beta isoform X1 [K03083; EC 2.7.11.26]
WNT1 (128901276): proto-oncogene Wnt-1 [K03209]
EGFR (128904866): epidermal growth factor receptor isoform X1 [K04361; EC 2.7.10.1]
FGFR1 (128900067): fibroblast growth factor receptor 1 isoform X1 [K04362; EC 2.7.10.1]
PDGFRA (128910230): platelet-derived growth factor receptor alpha [K04363; EC 2.7.10.1]
RAF1 (128915881): RAF proto-oncogene serine/threonine-protein kinase isoform X1 [K04366; EC 2.7.11.1]
MAP2K1 (128914576): dual specificity mitogen-activated protein kinase kinase 1 [K04368; EC 2.7.12.2]
MAP2K2 (128900734): dual specificity mitogen-activated protein kinase kinase 2 [K04369; EC 2.7.12.2]
MAPK1 (128917291): mitogen-activated protein kinase 1 [K04371; EC 2.7.11.24]
AXIN2 (128918047): axin 2 [K04385]
RAC1 (128914401): ras-related C3 botulinum toxin substrate 1 [K04392]
CDC42 (128918259): cell division control protein 42 homolog [K04393]
STK3 (128904855): serine/threonine kinase 3 [K04412]
TAOK1 (128912291): serine/threonine-protein kinase TAO1 [K04429; EC 2.7.11.1]
TAOK3 (128917306): serine/threonine-protein kinase TAO3 isoform X1 [K04429; EC 2.7.11.1]
MAP2K3 (128913932): dual specificity mitogen-activated protein kinase kinase 3 isoform X1 [K04432; EC 2.7.12.2]
MAPK10 (128910018): mitogen-activated protein kinase 10 isoform X1 [K04440; EC 2.7.11.24]
MAPK8 (128910848): mitogen-activated protein kinase 8 isoform X1 [K04440; EC 2.7.11.24]
MAPK9 (128916060): mitogen-activated protein kinase 9 isoform X1 [K04440; EC 2.7.11.24]
MAPK13 (128900248): mitogen-activated protein kinase 13 [K04441; EC 2.7.11.24]
MAPK14 (128900249): mitogen-activated protein kinase 14 isoform X1 [K04441; EC 2.7.11.24]
MAPK12 (128904355): mitogen-activated protein kinase 12 isoform X1 [K04441; EC 2.7.11.24]
MAPK11 (128904356): mitogen-activated protein kinase 11 isoform X1 [K04441; EC 2.7.11.24]
CHUK (128911744): inhibitor of nuclear factor kappa-B kinase subunit alpha isoform X1 [K04467; EC 2.7.11.10]
TCF7L1 (128919648): LOW QUALITY PROTEIN: transcription factor 7-like 1 [K04490]
TCF7L2 (128911762): transcription factor 7-like 2 isoform X1 [K04491]
LEF1 (128910491): lymphoid enhancer-binding factor 1 isoform X1 [K04492]
EP300 (128905360): histone acetyltransferase p300 [K04498; EC 2.3.1.48]
CREBBP (128914368): CREB-binding protein isoform X1 [K04498; EC 2.3.1.48]
PSEN1 (128908359): presenilin-1 isoform X1 [K04505; EC 3.4.23.-]
VANGL2 (128900948): vang-like [K04510]
VANGL1 (128918691): vang-like [K04510]
PRICKLE1 (128909985): prickle [K04511]
PRICKLE2 (128915774): prickle [K04511]
DAAM2 (128906869): disheveled-associated activator of morphogenesis 2 isoform X1 [K04512]
DAAM1 (128908756): disheveled-associated activator of morphogenesis 1 [K04512]
RHOA (128915830): transforming protein RhoA [K04513]
ROCK1 (128904857): rho-associated protein kinase 1 isoform X1 [K04514; EC 2.7.11.39]
PSEN2 (128906681): presenilin-2 [K04522; EC 3.4.23.-]
CELSR1 (128916415): cadherin EGF LAG seven-pass G-type receptor 1 [K04600]
CELSR2 (128900451): LOW QUALITY PROTEIN: cadherin EGF LAG seven-pass G-type receptor 2 [K04601]
CELSR3 (128915508): cadherin EGF LAG seven-pass G-type receptor 3 isoform X1 [K04602]
NFKBIA (128909342): NF-kappa-B inhibitor alpha [K04734]
128905371: sodium channel protein type 5 subunit alpha-like isoform X1 [K04838]
128904400: uncharacterized protein LOC128904400 [K04846]
SCN2B (128918572): sodium channel subunit beta-2 [K04846]
SCN3B (128918526): sodium channel subunit beta-3 [K04847]
SCN4B (128918571): sodium channel subunit beta-4 isoform X1 [K04848]
ERBB2 (128919329): receptor tyrosine-protein kinase erbB-2 [K05083; EC 2.7.10.1]
IGF1R (128915086): insulin-like growth factor 1 receptor isoform X1 [K05087; EC 2.7.10.1]
PDGFRB (128916197): platelet-derived growth factor receptor beta [K05089; EC 2.7.10.1]
FLT4 (128916173): vascular endothelial growth factor receptor 3 isoform X1 [K05097; EC 2.7.10.1]
KDR (128910345): vascular endothelial growth factor receptor 2 isoform X1 [K05098; EC 2.7.10.1]
MET (128911820): hepatocyte growth factor receptor [K05099; EC 2.7.10.1]
RYK (128911356): tyrosine-protein kinase RYK isoform X1 [K05128; EC 2.7.10.1]
GABRA4 (128910054): gamma-aminobutyric acid receptor subunit alpha-4 isoform X1 [K05175]
GABRA2 (128910056): gamma-aminobutyric acid receptor subunit alpha-2 [K05175]
GABRA5 (128911234): gamma-aminobutyric acid receptor subunit alpha-5 isoform X1 [K05175]
GABRA3 (128914841): gamma-aminobutyric acid receptor subunit alpha-3 [K05175]
GABRA1 (128916054): gamma-aminobutyric acid receptor subunit alpha-1 [K05175]
GABRA6 (128916055): gamma-aminobutyric acid receptor subunit alpha-6 [K05175]
GABRB1 (128910627): gamma-aminobutyric acid receptor subunit beta-1 isoform X1 [K05181]
GABRB3 (128911218): gamma-aminobutyric acid receptor subunit beta-3 isoform X1 [K05181]
GABRB2 (128916343): gamma-aminobutyric acid receptor subunit beta-2 isoform X1 [K05181]
GABRD (128918234): gamma-aminobutyric acid receptor subunit delta isoform X1 [K05184]
GABRE (128914836): gamma-aminobutyric acid receptor subunit epsilon [K05185]
GABRG1 (128910070): LOW QUALITY PROTEIN: gamma-aminobutyric acid receptor subunit gamma-1 [K05186]
GABRG3 (128913461): gamma-aminobutyric acid receptor subunit gamma-3 [K05186]
GABRG2 (128916071): gamma-aminobutyric acid receptor subunit gamma-2 isoform X1 [K05186]
128911322: gamma-aminobutyric acid receptor subunit pi-like [K05189]
GABRP (128916364): gamma-aminobutyric acid receptor subunit pi isoform X1 [K05189]
128907526: gamma-aminobutyric acid receptor subunit rho-1-like [K05190]
GABRR2 (128907754): gamma-aminobutyric acid receptor subunit rho-2 [K05190]
GABRR3 (128909170): gamma-aminobutyric acid receptor subunit rho-3 [K05190]
GABRQ (128914817): gamma-aminobutyric acid receptor subunit theta isoform X1 [K05192]
ATN1 (128904216): atrophin-1 (dentatorubral-pallidoluysian atrophy protein) [K05626]
RERE (128918265): arginine-glutamic acid dipeptide repeats protein [K05628]
128908666: cadherin 1, type 1, E-cadherin [K05689]
CTNND1 (128908088): catenin (cadherin-associated protein), delta 1 [K05690]
CTNNA2 (128910217): catenin alpha [K05691]
CTNNA3 (128910801): catenin alpha [K05691]
CTNNA1 (128916272): catenin alpha [K05691]
ACTB (128913829): actin, cytoplasmic 1 [K05692]
128915049: actin, cytoplasmic type 5 isoform X1 [K05692]
ACTG1 (128917918): actin, cytoplasmic 2 isoform X1 [K05692]
ACTN4 (128903901): LOW QUALITY PROTEIN: alpha-actinin-4 [K05699]
ACTN1 (128908492): alpha-actinin-1 isoform X1 [K05699]
VCL (128911663): vinculin isoform X1 [K05700]
TJP1 (128914758): tight junction protein 1 [K05701]
AFDN (128906767): afadin [K05702]
PTK2 (128905630): focal adhesion kinase 1 isoform X1 [K05725; EC 2.7.10.2]
VAV1 (128901478): guanine nucleotide exchange factor VAV [K05730]
VAV3 (128913549): guanine nucleotide exchange factor VAV [K05730]
VAV2 (128917445): guanine nucleotide exchange factor VAV [K05730]
ARHGAP35 (128901620): glucocorticoid receptor DNA-binding factor 1 [K05732]
ENAH (128906735): enabled [K05746]
CYFIP1 (128905043): cytoplasmic FMR1-interacting protein 1 isoform X1 [K05749]
CYFIP2 (128916000): cytoplasmic FMR1-interacting protein 2 isoform X1 [K05749]
NCKAP1L (128901323): NCK-associated protein 1 [K05750]
NCKAP1 (128912488): NCK-associated protein 1 [K05750]
ABI2 (128913056): abl interactor 2 [K05751]
BRK1 (128915900): chromosome 3 open reading frame 10 [K05752]
WASF1 (128906853): WAS protein family, member 1 [K05753]
ARPC5 (128914149): actin related protein 2/3 complex, subunit 5 [K05754]
ARPC5L (128917400): actin related protein 2/3 complex, subunit 5 [K05754]
ARPC4 (128915818): actin related protein 2/3 complex, subunit 4 [K05755]
ARPC3 (128917226): actin related protein 2/3 complex, subunit 3 [K05756]
ARPC1B (128913435): actin related protein 2/3 complex, subunit 1A/1B [K05757]
ARPC1A (128913875): actin related protein 2/3 complex, subunit 1A/1B [K05757]
ARPC2 (128912487): actin related protein 2/3 complex, subunit 2 [K05758]
PTK2B (128907579): protein-tyrosine kinase 2-beta isoform X1 [K05871; EC 2.7.10.2]
PALS1 (128909114): protein PALS1 [K06091]
MPDZ (128902473): multiple PDZ domain protein [K06095]
AMOTL1 (128902680): angiomotin like [K06104]
AMOTL2 (128911847): angiomotin like [K06104]
NCSTN (128901061): nicastrin [K06171]
128902008: gamma-secretase subunit Aph-1b-like isoform X1 [K06172]
PPP1CB (128907098): serine\/threonine-protein phosphatase PP1-beta catalytic subunit [K06269; EC 3.1.3.16]
PPP1CA (128909411): serine\/threonine-protein phosphatase PP1-alpha catalytic subunit [K06269; EC 3.1.3.16]
PPP1CC (128917183): serine\/threonine-protein phosphatase PP1-gamma catalytic subunit [K06269; EC 3.1.3.16]
CDH5 (128909061): cadherin 5, type 2, VE-cadherin [K06533]
YWHAE (128913024): 14-3-3 protein epsilon isoform X1 [K06630]
MOB1A (128900132): MOB kinase activator 1 [K06685]
MOB1B (128909883): MOB kinase activator 1 [K06685]
ADAM10 (128914891): disintegrin and metalloproteinase domain-containing protein 10 isoform X1 [K06704; EC 3.4.24.81]
CDH2 (128905624): cadherin 2, type 1, N-cadherin [K06736]
128908701: cadherin 3, type 1, P-cadherin [K06796]
CDH4 (128916808): cadherin 4, type 1, R-cadherin [K06797]
CDH7 (128905290): cadherin 7, type 2 [K06799]
CDH10 (128905330): cadherin 10, type 2, T2-cadherin [K06802]
CDH11 (128909168): cadherin 11, type 2, OB-cadherin [K06803]
CDH12 (128905314): cadherin 12, type 2, N-cadherin 2 [K06804]
CDH18 (128905319): cadherin 18, type 2 [K06805]
CDH19 (128906172): cadherin 19, type 2 [K06806]
CDH20 (128905040): cadherin 20, type 2 [K06807]
CDH13 (128908080): cadherin 13, H-cadherin [K06808]
CDH15 (128908293): cadherin 15, M-cadherin [K06809]
CDH17 (128906036): cadherin 17, LI cadherin [K06811]
CDH22 (128916796): cadherin 22 [K06812]
CDH23 (128911294): cadherin 23 [K06813]
IKBKB (128919567): inhibitor of nuclear factor kappa-B kinase subunit beta [K07209; EC 2.7.11.10]
GJA1 (128907749): gap junction alpha-1 protein [K07372]
DSG2 (128906276): desmoglein 2 [K07597]
128905617: desmoglein 4 [K07599]
128905585: desmocollin-2-like [K07601]
KRT18 (128901316): keratin, type I cytoskeletal 18 [K07604]
128919080: keratin, type I cytoskeletal 13-like isoform X1 [K07604]
128919083: keratin, type I cytoskeletal 13-like isoform X1 [K07604]
128919084: keratin, type I cytoskeletal 13-like [K07604]
128919085: keratin, type I cytoskeletal 14 isoform X1 [K07604]
128919087: keratin, type I cytoskeletal 13-like [K07604]
128919088: keratin, type I cytoskeletal 19-like [K07604]
128919090: keratin, type I cytoskeletal 19 [K07604]
128919091: keratin, type I cytoskeletal 19-like [K07604]
128919093: keratin, type I cytoskeletal 16-like [K07604]
128919094: keratin, type I cytoskeletal 16-like [K07604]
KRT20 (128919095): keratin, type I cytoskeletal 20 [K07604]
128919100: keratin, type I cytoskeletal 12-like [K07604]
128901213: keratin, type II cytoskeletal 1-like [K07605]
128901214: keratin, type II cytoskeletal 1-like [K07605]
128901215: keratin, type II cytoskeletal 5-like [K07605]
128901218: keratin, type II cytoskeletal cochleal-like [K07605]
KRT80 (128901219): keratin, type II cytoskeletal 80 [K07605]
128901226: keratin, type II cytoskeletal 5-like [K07605]
128901227: keratin, type II cytoskeletal 6C-like [K07605]
128901245: keratin, type II cytoskeletal 4-like [K07605]
128901246: keratin, type II cytoskeletal 4-like [K07605]
128901247: keratin, type II cytoskeletal 5-like [K07605]
128901248: keratin, type II cytoskeletal cochleal [K07605]
128901249: keratin, type II cytoskeletal 5-like [K07605]
128901250: keratin, type II cytoskeletal 5-like [K07605]
128901252: keratin, type II cytoskeletal 6A-like [K07605]
KRT8 (128901315): keratin, type II cytoskeletal 8 [K07605]
VIM (128905881): vimentin [K07606]
DES (128913116): desmin [K07610]
KRAS (128914000): GTPase KRas isoform X1 [K07827]
NRAS (128900210): GTPase NRas isoform X1 [K07828]
RRAS2 (128908866): ras-related protein R-Ras2 [K07830]
MRAS (128912827): Ras-related protein M-Ras [K07831]
RAC2 (128904055): Ras-related C3 botulinum toxin substrate 2 [K07860]
RAC3 (128917830): Ras-related C3 botulinum toxin substrate 3 [K07861]
LATS1 (128906887): serine/threonine-protein kinase LATS1 isoform X1 [K08791; EC 2.7.11.1]
LATS2 (128909408): serine/threonine-protein kinase LATS2 [K08791; EC 2.7.11.1]
CSNK1A1 (128916383): casein kinase I isoform X1 [K08957; EC 2.7.11.1]
TEAD3 (128900253): transcriptional enhancer factor [K09448]
TEAD1 (128908255): transcriptional enhancer factor [K09448]
TEAD4 (128912835): transcriptional enhancer factor [K09448]
JUP (128919358): junction plakoglobin [K10056]
MYO1F (128900528): LOW QUALITY PROTEIN: unconventional myosin-If [K10356]
MYO1A (128901282): unconventional myosin-Ia isoform X1 [K10356]
MYO1G (128905659): unconventional myosin-Ig [K10356]
MYO1B (128912485): unconventional myosin-Ib isoform X1 [K10356]
MYO1C (128913022): unconventional myosin-Ic isoform X1 [K10356]
MYO1E (128914888): unconventional myosin-Ie [K10356]
MYO1H (128916921): unconventional myosin-Ih [K10356]
MYO1D (128919137): unconventional myosin-Id isoform X1 [K10356]
MYO7A (128904061): myosin VIIa [K10359]
FMN1 (128909303): formin 1 [K10367]
DSP (128906134): desmoplakin isoform X1 [K10381]
PKP1 (128900376): plakophilin 1 [K10387]
PKP2 (128904077): plakophilin 2 [K12642]
128901948: erbb2-interacting protein [K12796]
ERBIN (128902366): erbb2-interacting protein [K12796]
PPP1R1B (128919297): protein phosphatase 1 regulatory subunit 1B isoform X1 [K15494]
YWHAZ (128905076): 14-3-3 protein zeta/delta [K16197]
YWHAQ (128907026): 14-3-3 protein theta [K16197]
YWHAB (128916601): 14-3-3 protein beta/alpha [K16197]
YWHAG (128912760): 14-3-3 protein gamma [K16198]
YWHAH (128917188): 14-3-3 protein eta [K16198]
PCDHAC1 (128915998): protocadherin alpha [K16493]
128916077: protocadherin beta-15-like [K16494]
128916085: protocadherin beta-15-like [K16494]
128916265: protocadherin beta-15-like [K16494]
128916311: protocadherin beta-15-like [K16494]
128916355: protocadherin beta-15-like isoform X1 [K16494]
128916212: protocadherin gamma-B5-like [K16496]
PCDH9 (128901758): protocadherin-9 [K16498]
PCDH7 (128910112): protocadherin-7 [K16498]
PCDH11X (128914909): protocadherin-11 X-linked isoform X1 [K16498]
PCDH1 (128916139): protocadherin-1 isoform X1 [K16498]
PCDH20 (128916163): protocadherin-20 [K16498]
PCDH17 (128903760): protocadherin 12/17/18, delta 2 [K16499]
PCDH8 (128905265): protocadherin 12/17/18, delta 2 [K16499]
PCDH10 (128910036): protocadherin 12/17/18, delta 2 [K16499]
PCDH18 (128910512): protocadherin 12/17/18, delta 2 [K16499]
PCDH19 (128915207): protocadherin 12/17/18, delta 2 [K16499, K28837]
128916159: protocadherin 12/17/18, delta 2 [K16499]
PCDH12 (128916202): protocadherin 12/17/18, delta 2 [K16499]
PCDH15 (128910895): protocadherin-15 [K16500]
FAT3 (128903674): protocadherin Fat 3 isoform X1 [K16506]
FAT1 (128910068): protocadherin Fat 1 isoform X1 [K16506]
FAT2 (128916226): protocadherin Fat 2 [K16506]
DCHS1 (128909794): protocadherin-16/23 [K16507]
DCHS2 (128910193): protocadherin-16/23 [K16507]
FAT4 (128910010): protocadherin Fat 4 [K16669]
LIMD1 (128905692): LIM domain-containing protein 1 [K16682]
WTIP (128908591): Wilms tumor protein 1-interacting protein isoform X1 [K16682]
128912988: merlin [K16684]
NF2 (128917011): merlin [K16684]
WWC1 (128916181): protein KIBRA [K16685]
SAV1 (128908239): scaffold protein salvador [K16686]
YAP1 (128904207): transcriptional coactivator YAP1 [K16687]
WWTR1 (128911310): WW domain-containing transcription regulator protein 1 [K16820]
ACTR2 (128907148): actin-related protein 2 isoform X1 [K17260]
ROCK2 (128906645): rho-associated protein kinase 2 isoform X1 [K17388; EC 2.7.11.39]
ACTR3B (128906078): actin-related protein 3B isoform X1 [K18584]
ACTR3 (128912286): actin-related protein 3 [K18584]
SHOC2 (128911908): leucine-rich repeat protein SHOC2 [K19613]
ANKRD6 (128907752): ankyrin repeat domain-containing protein 6 [K21435]
USH1C (128909384): harmonin [K21877]
USH1G (128917971): Usher syndrome type-1G protein [K21878]
TMC1 (128902695): transmembrane channel-like protein [K21988]
TMC2 (128905100): transmembrane channel-like protein [K21988]
TMC5 (128913629): transmembrane channel-like protein [K21988]
TMC7 (128913631): transmembrane channel-like protein [K21988]
TMC3 (128915326): transmembrane channel-like protein [K21988]
TMC6 (128917878): transmembrane channel-like protein [K21988]
CDH26 (128916609): cadherin 26 [K22658]
LIMA1 (128901320): LIM domain and actin-binding protein 1 [K23026]
EVL (128908151): Ena/VASP-like protein [K23487]
CTNND2 (128905357): catenin delta-2 [K23491]
CIB2 (128915327): calcium and integrin-binding family member 2 isoform X1 [K23837]
LHFPL5 (128900256): LHFPL tetraspan subfamily member protein [K23893]
LHFPL6 (128901279): LHFPL tetraspan subfamily member protein [K23893]
LHFPL2 (128902333): LHFPL tetraspan subfamily member protein [K23893]
LHFPL3 (128910167): LHFPL tetraspan subfamily member protein [K23893]
LHFPL4 (128915796): LHFPL tetraspan subfamily member protein [K23893]
TMIE (128906263): transmembrane inner ear expressed protein [K23907]
PKP3 (128908998): plakophilin 3 [K28841]

Name of this pathway: Cadherin signaling - Rissa tridactyla (black-legged kittiwake)
KEGG pathway rtd04519
